Glycolysis / Gluconeogenesis in Micromonospora nigra DSM 43818
Subsystem of EMBL GEMs Micromonospora nigra DSM 43818, a genome-scale metabolic model of Micromonospora nigra DSM 43818. It holds 20 reactions and 28 genes.
The model file names no subsystems; reactions are grouped by the subsystem or pathway that their identifiers have in BiGG, VMH, KEGG or MetaCyc, so a group may be only a fragment of its pathway.

1. Alcohol dehydrogenase (ethanol, NADP), EC 1.1.1.1, 1.1.1.184, 1.1.1.2
   Ethanol + NADP+ ⇌ Acetaldehyde + H+ + NADPH  (cytosol)
   Genes: WP_091086672.1 or WP_091090203.1

2. Enolase, EC 4.2.1.11
   D-Glycerate 2-phosphate ⇌ H2O + Phosphoenolpyruvate  (cytosol)
   Genes: WP_091083565.1

3. Pyruvate kinase, EC 2.7.1.40
   ADP + H+ + Phosphoenolpyruvate → ATP + Pyruvate  (cytosol)
   Genes: WP_091076416.1 or WP_091088500.1

4. Glycine-cleavage complex, EC 1.8.1.4
   NAD+ + Dihydrolipolprotein → H+ + NADH + Lipoylprotein  (cytosol)
   Genes: WP_091077021.1

5. PEPCK re, EC 4.1.1.32
   GTP + Oxaloacetate → CO2 + GDP + Phosphoenolpyruvate  (cytosol)
   Genes: WP_091083469.1

6. Phosphoglycerate mutase, EC 5.4.2.12
   D-Glycerate 2-phosphate ⇌ 3-Phospho-D-glycerate  (cytosol)
   Genes: WP_091079721.1 or WP_091081870.1 or WP_091086687.1 or WP_091088962.1

7. Phosphoglycerate kinase, EC 2.7.2.3
   3-Phospho-D-glycerate + ATP ⇌ 3-Phospho-D-glyceroyl phosphate + ADP  (cytosol)
   Genes: WP_091076261.1

8. Glyceraldehyde-3-phosphate dehydrogenase, EC 1.2.1.59
   Glyceraldehyde 3-phosphate + NAD+ + Phosphate ⇌ 3-Phospho-D-glyceroyl phosphate + H+ + NADH  (cytosol)
   Genes: WP_091076264.1

9. Fructose-bisphosphate aldolase, EC 4.1.2.13
   D-Fructose 1,6-bisphosphate ⇌ Dihydroxyacetone phosphate + Glyceraldehyde 3-phosphate  (cytosol)
   Genes: WP_091081615.1

10. Triose-phosphate isomerase, EC 5.3.1.1
   Dihydroxyacetone phosphate ⇌ Glyceraldehyde 3-phosphate  (cytosol)
   Genes: WP_091076258.1

11. Fructose-bisphosphatase, EC 3.1.3.11
   D-Fructose 1,6-bisphosphate + H2O → D-Fructose 6-phosphate + Phosphate  (cytosol)
   Genes: WP_091078770.1 or WP_091083515.1

12. Phosphofructokinase, EC 2.7.1.11
   ATP + D-Fructose 6-phosphate → ADP + D-Fructose 1,6-bisphosphate + H+  (cytosol)
   Genes: WP_091076837.1 and WP_091089967.1

13. Glucose-6-phosphate isomerase, EC 5.3.1.9
   D-Glucose 6-phosphate ⇌ D-Fructose 6-phosphate  (cytosol)
   Genes: WP_091074896.1

14. Glucose-6-phosphate phosphatase, EC 3.1.3.9
   D-Glucose 6-phosphate + H2O → D-Glucose + Phosphate  (cytosol)
   Genes: WP_091081169.1

15. Hexokinase (D-glucose:ATP), EC 2.7.1.2
   ATP + D-Glucose → ADP + D-Glucose 6-phosphate + H+  (cytosol)
   Genes: WP_091076872.1 or WP_091077514.1

16. 1,4-alpha-glucan branching enzyme (glycogen -> bglycogen), EC 2.4.1.18
   Glycogen → Branching glycogen  (cytosol)
   Genes: WP_091086589.1

17. Glycogen debranching enzyme (bglycogen -> glycogen), EC 2.4.1.18
   Branching glycogen → Glycogen  (cytosol)
   Genes: WP_091088780.1

18. Glycogen phosphorylase
   Glycogen + Phosphate → D-Glucose 1-phosphate  (cytosol)
   Genes: WP_091075951.1 or WP_091086589.1

19. Glucose-1-phosphate adenylyltransferase, EC 2.7.7.27
   ATP + D-Glucose 1-phosphate + H+ → ADPglucose + Diphosphate  (cytosol)
   Genes: WP_091083125.1 or WP_091086611.1

20. Glycogen synthase (ADPGlc), EC 2.4.1.21
   ADPglucose → ADP + Glycogen + H+  (cytosol)